RNA biosynthesis > RNA polymerase II-dependent transcription > transcription co-activation > MEDIATOR complex > head module > component MED17
Zoysia japonica ssp. nagirizaki, MapMan bin assignment (PLAZA 5.0)

Identifier: 15.3.4.4.1.4
Parent bin: RNA biosynthesis > RNA polymerase II-dependent transcription > transcription co-activation > MEDIATOR complex > head module

Genes assigned to this bin (1):
- Zjn_sc00005.1.g08210.1.sm.mkhc
